Lactobacillus sp. IWT25 strain IWT25 (Tjmoutinho/Lactobacillus): Purine metabolism
Organism: Secundilactobacillus pentosiphilus
51 reactions and 41 genes.
The model file names no subsystems; reactions are grouped by the subsystem or pathway that their identifiers have in BiGG, VMH, KEGG or MetaCyc, so a group may be only a fragment of its pathway.

- H2O + ATP → ADP + Phosphate + H+ in the cytosol. ATP phosphohydrolase (protein-secreting) (EC 3.6.1.15, 3.6.1.3, 3.6.1.5), encoded by 1714682_._3_._peg_._1554 or 1714682_._3_._peg_._167.
- Phosphate + Inosine ⇌ HYXN + Ribose 1-phosphate in the cytosol. inosine:phosphate alpha-D-ribosyltransferase (EC 2.4.2.1, 2.4.2.15), encoded by 1714682_._3_._peg_._975.
- PRPP + HYXN → PPi + H+ + IMP in the cytosol. IMP:diphosphate phospho-D-ribosyltransferase (EC 2.4.2.8), encoded by 1714682_._3_._peg_._1608.
- GTP + L-Aspartate + IMP → Phosphate + GDP + 2 H+ + Adenylosuccinate in the cytosol. IMP:L-aspartate ligase (GDP-forming) (EC 6.3.4.4), encoded by 1714682_._3_._peg_._1904.
- Adenylosuccinate ⇌ AMP + Fumarate in the cytosol. N6-(1,2-dicarboxyethyl)AMP AMP-lyase (fumarate-forming) (EC 4.3.2.2), encoded by 1714682_._3_._peg_._1905 or 1714682_._3_._peg_._1905.
- SAICAR ⇌ H+ + Fumarate + AICAR in the cytosol. 1-(5'-Phosphoribosyl)-5-amino-4-(N-succinocarboxamide)-imidazole AMP-lyase (EC 4.3.2.2), encoded by 1714682_._3_._peg_._1905 or 1714682_._3_._peg_._1905.
- 10-Formyltetrahydrofolate + AICAR ⇌ Tetrahydrofolate + FAICAR in the cytosol. 10-Formyltetrahydrofolate:5'-phosphoribosyl-5-amino-4-imidazolecarboxamide formyltransferase (EC 2.1.2.3), encoded by 1714682_._3_._peg_._1633 and 1714682_._3_._peg_._1633.
- 10-Formyltetrahydrofolate + GAR ⇌ H+ + Tetrahydrofolate + N-Formyl-GAR in the cytosol. 10-Formyltetrahydrofolate:5'-phosphoribosylglycinamide formyltransferase (EC 2.1.2.2), encoded by 1714682_._3_._peg_._1632 or 1714682_._3_._peg_._1632.
- H2O + ATP + L-Glutamine + N-Formyl-GAR → ADP + Phosphate + L-Glutamate + H+ + 5'-Phosphoribosylformylglycinamidine in the cytosol. 5'-Phosphoribosylformylglycinamide:L-glutamine amido-ligase (ADP-forming) (EC 6.3.5.3), encoded by 1714682_._3_._peg_._1627 and 1714682_._3_._peg_._1628 and 1714682_._3_._peg_._1629.
- ATP + 5'-Phosphoribosylformylglycinamidine ⇌ ADP + Phosphate + H+ + AIR in the cytosol. 2-(Formamido)-N1-(5-phosphoribosyl)acetamidine cyclo-ligase (ADP-forming) (EC 6.3.3.1), encoded by 1714682_._3_._peg_._1631 or 1714682_._3_._peg_._1631.
- H2O + IMP ⇌ FAICAR in the cytosol. IMP 1,2-hydrolase (decyclizing) (EC 2.1.2.3, 3.5.4.10), encoded by 1714682_._3_._peg_._1633 and 1714682_._3_._peg_._1633.
- H2O + NAD + IMP ⇌ NADH + H+ + XMP in the cytosol. IMP:NAD+ oxidoreductase (EC 1.1.1.205), encoded by 1714682_._3_._peg_._1448.
- H2O + Inosine ⇌ D-Ribose + HYXN in the cytosol. Inosine ribohydrolase (EC 3.2.2.1, 3.2.2.2, 3.2.2.8), encoded by 1714682_._3_._peg_._115.
- H2O + Adenosine ⇌ D-Ribose + Adenine in the cytosol. Adenosine ribohydrolase (EC 3.2.2.1, 3.2.2.7, 3.2.2.8), encoded by 1714682_._3_._peg_._115.
- H2O + Xanthosine ⇌ D-Ribose + XAN in the cytosol. Xanthosine ribohydrolase (EC 3.2.2.1, 3.2.2.8), encoded by 1714682_._3_._peg_._115.
- H2O + Guanosine ⇌ D-Ribose + Guanine in the cytosol. Guanosine ribohydrolase (EC 3.2.2.1, 3.2.2.8), encoded by 1714682_._3_._peg_._115.
- Phosphate + Guanosine ⇌ Guanine + Ribose 1-phosphate in the cytosol. guanosine:phosphate alpha-D-ribosyltransferase (EC 2.4.2.1, 2.4.2.15), encoded by 1714682_._3_._peg_._975.
- PRPP + Guanine → PPi + H+ + GMP in the cytosol. GMP:diphosphate 5-phospho-alpha-D-ribosyltransferase (EC 2.4.2.22, 2.4.2.7, 2.4.2.8), encoded by 1714682_._3_._peg_._1608.
- NADPH + 2 H+ + GMP → NADP + NH3 + IMP in the cytosol. inosine-5'-phosphate:NADP+ oxidoreductase (aminating) (EC 1.6.6.8, 1.7.1.7), encoded by 1714682_._3_._peg_._1903.
- ATP + H+ + GMP ⇌ ADP + GDP in the cytosol. ATP:GMP phosphotransferase (EC 2.7.4.8), encoded by 1714682_._3_._peg_._694 or 1714682_._3_._peg_._694.
- Phosphate + Deoxyguanosine ⇌ Guanine + deoxyribose-1-phosphate in the cytosol. Deoxyguanosine:orthophosphate ribosyltransferase (EC 2.4.2.1, 2.4.2.4), encoded by 1714682_._3_._peg_._975.
- H2O + H+ + Guanine → NH3 + XAN in the cytosol. Guanine aminohydrolase (EC 3.5.4.3), encoded by 1714682_._3_._peg_._2595.
- PRPP + XAN → PPi + H+ + XMP in the cytosol. XMP:pyrophosphate phosphoribosyltransferase (EC 2.4.2.22, 2.4.2.8), encoded by 1714682_._3_._peg_._1608 or 1714682_._3_._peg_._487.
- Phosphate + Xanthosine ⇌ XAN + Ribose 1-phosphate in the cytosol. Xanthosine:orthophosphate ribosyltransferase (EC 2.4.2.-, 2.4.2.1), encoded by 1714682_._3_._peg_._975.
- Phosphate + Adenosine ⇌ Adenine + Ribose 1-phosphate in the cytosol. Adenosine:phosphate alpha-D-ribosyltransferase (EC 2.4.2.1), encoded by 1714682_._3_._peg_._975.
- PRPP + Adenine → PPi + AMP + H+ in the cytosol. AMP:diphosphate phospho-D-ribosyltransferase (EC 2.4.2.7, 2.4.2.8), encoded by 1714682_._3_._peg_._2492 or 1714682_._3_._peg_._953.
- Phosphate + Deoxyadenosine ⇌ Adenine + deoxyribose-1-phosphate in the cytosol. Deoxyadenosine:orthophosphate ribosyltransferase (EC 2.4.2.1), encoded by 1714682_._3_._peg_._975.
- Phosphate + Deoxyinosine ⇌ HYXN + deoxyribose-1-phosphate in the cytosol. Deoxyinosine:orthophosphate ribosyltransferase (EC 2.4.2.1, 2.4.2.4), encoded by 1714682_._3_._peg_._975.
- Phosphate + Urate-3-ribonucleoside ⇌ Urate + Ribose 1-phosphate in the cytosol. urate-3-ribonucleoside:phosphate D-ribosyltransferase (EC 2.4.2.16), encoded by 1714682_._3_._peg_._974.
- H2O + Guanosine 3',5'-bis(diphosphate) → PPi + GDP in the cytosol. guanosine-3',5'-bis(diphosphate) 3'-diphosphohydrolase (EC 3.1.7.2), encoded by 1714682_._3_._peg_._1328.
- ATP + AMP + H+ ⇌ 2 ADP in the cytosol. ATP:AMP phosphotransferase (EC 2.7.4.3), encoded by 1714682_._3_._peg_._421.
- GTP + trdrd → H2O + dGTP + trdox in the cytosol. 2'-Deoxyguanosine 5'-triphosphate:oxydized-thioredoxin 2'-oxidoreductase (EC 1.17.4.2), encoded by 1714682_._3_._peg_._1733.
- ATP + Deoxyguanosine ⇌ ADP + H+ + dGMP in the cytosol. ATP:deoxyguanosine 5'-phosphotransferase (EC 2.7.1.113), encoded by ((1714682_._3_._peg_._1639 or 1714682_._3_._peg_._233) and (1714682_._3_._peg_._1639 or 1714682_._3_._peg_._233)) or (1714682_._3_._peg_._1639 or 1714682_._3_._peg_._233).
- ATP + H+ + dGMP ⇌ ADP + dGDP in the cytosol. ATP:(d)GMP phosphotransferase (EC 2.7.4.12, 2.7.4.8), encoded by 1714682_._3_._peg_._694 or 1714682_._3_._peg_._694.
- H2O + L-Glutamine + PRPP → PPi + L-Glutamate + H+ + 5-Phosphoribosylamine in the cytosol. 5-phosphoribosylamine:diphosphate phospho-alpha-D-ribosyltransferase (glutamate-amidating) (EC 2.4.2.14), encoded by 1714682_._3_._peg_._1630 or 1714682_._3_._peg_._1378.
- ATP + Glycine + 5-Phosphoribosylamine → ADP + Phosphate + H+ + GAR in the cytosol. 5-Phospho-D-ribosylamine:glycine ligase (ADP-forming) (EC 6.3.4.13), encoded by 1714682_._3_._peg_._1634.
- ATP + L-Aspartate + 5'-Phosphoribosyl-4-carboxy-5-aminoimidazole → ADP + Phosphate + H+ + SAICAR in the cytosol. 1-(5-Phosphoribosyl)-5-amino-4-carboxyimidazole:L-aspartate ligase (ADP-forming) (EC 6.3.2.6), encoded by 1714682_._3_._peg_._1626 or 1714682_._3_._peg_._1631.
- H2O + ADPribose → AMP + 2 H+ + ribose-5-phosphate in the cytosol. ADPribose ribophosphohydrolase (EC 3.6.1.-, 3.6.1.13, 3.6.1.21), encoded by 1714682_._3_._peg_._2112 or 1714682_._3_._peg_._883.
- ATP + Deoxyadenosine ⇌ ADP + H+ + dAMP in the cytosol. ATP:deoxyadenosine 5'-phosphotransferase (EC 2.7.1.76), encoded by (1714682_._3_._peg_._1639 or 1714682_._3_._peg_._233) and (1714682_._3_._peg_._1639 or 1714682_._3_._peg_._233).
- ATP + H+ + dAMP ⇌ ADP + dADP in the cytosol. ATP:dAMP phosphotransferase (EC 2.7.4.11, 2.7.4.3), encoded by 1714682_._3_._peg_._421.
- ADP + trdrd → H2O + dADP + trdox in the cytosol. 2'-Deoxyadenosine 5'-diphosphate:oxidized-thioredoxin 2'-oxidoreductase (EC 1.17.4.1), encoded by 1714682_._3_._peg_._1818 and 1714682_._3_._peg_._1819 and 1714682_._3_._peg_._1998.
- ATP + GTP ⇌ AMP + 2 H+ + Guanosine 5'-triphosphate,3'-diphosphate in the cytosol. ATP:GTP 3'-diphosphotransferase (EC 2.7.6.5), encoded by 1714682_._3_._peg_._1328 or (1714682_._3_._peg_._274 or 1714682_._3_._peg_._859).
- H2O + 2',3'-Cyclic AMP → H+ + 3'-AMP in the cytosol. 2',3'-Cyclic AMP 3'-nucleotidohydrolase (EC 3.1.4.16), encoded by 1714682_._3_._peg_._1356.
- H2O + 2',3'-Cyclic GMP → H+ + Gp in the cytosol. 2',3'-Cyclic GMP 3'-nucleotidohydrolase (EC 3.1.4.16), encoded by 1714682_._3_._peg_._1356.
- GDP + trdrd → H2O + dGDP + trdox in the cytosol. 2'-Deoxyguanosine 5'-diphosphate:oxidized-thioredoxin 2'-oxidoreductase (EC 1.17.4.1), encoded by 1714682_._3_._peg_._1818 and 1714682_._3_._peg_._1819 and 1714682_._3_._peg_._1998.
- ATP + CO2 + NH3 ⇌ ADP + 2 H+ + Carbamoylphosphate in the cytosol. ATP:carbamate phosphotransferase (EC 2.7.2.2), encoded by 1714682_._3_._peg_._899.
- H2O + 5-Hydroxyisourate → H+ + 5-Hydroxy-2-oxo-4-ureido-2,5-dihydro-1H-imidazole-5-carboxylate in the cytosol. 5-Hydroxyisourate amidohydrolase (EC 3.5.2.17), encoded by 1714682_._3_._peg_._86.
- 5-Hydroxy-2-oxo-4-ureido-2,5-dihydro-1H-imidazole-5-carboxylate → CO2 + (R)-Allantoin in the cytosol. rxn04457, no gene assigned.
- H2O + 2 H+ + Allantoate → CO2 + NH3 + Ureidoglycine in the cytosol. allantoate amidinohydrolase (decarboxylating) (EC 3.5.3.9), encoded by 1714682_._3_._peg_._1245.
- H2O + Ureidoglycine ⇌ NH3 + Ureidoglycolate in the cytosol. Ureidoglycine aminohydrolase (EC 3.5.3.-, 3.5.3.26), encoded by 1714682_._3_._peg_._1245.
- ATP + trdrd → H2O + dATP + trdox in the cytosol. 2'-Deoxyadenosine 5'-triphosphate:oxydized-thioredoxin 2'-oxidoreductase (EC 1.17.4.2), encoded by 1714682_._3_._peg_._1733.

Genes: 1714682_._3_._peg_._1608, 1714682_._3_._peg_._1554, 1714682_._3_._peg_._167, 1714682_._3_._peg_._975, 1714682_._3_._peg_._1905, 1714682_._3_._peg_._1328, 1714682_._3_._peg_._1903, 1714682_._3_._peg_._421, 1714682_._3_._peg_._1733, 1714682_._3_._peg_._1639, 1714682_._3_._peg_._233, 1714682_._3_._peg_._115, 1714682_._3_._peg_._2492, 1714682_._3_._peg_._953, 1714682_._3_._peg_._1630, 1714682_._3_._peg_._1378, 1714682_._3_._peg_._1904, 1714682_._3_._peg_._694, 1714682_._3_._peg_._1626, 1714682_._3_._peg_._1631, 1714682_._3_._peg_._487, 1714682_._3_._peg_._1633, 1714682_._3_._peg_._2112, 1714682_._3_._peg_._883, 1714682_._3_._peg_._1245, 1714682_._3_._peg_._1634, 1714682_._3_._peg_._974, 1714682_._3_._peg_._1818, 1714682_._3_._peg_._1819, 1714682_._3_._peg_._1998, 1714682_._3_._peg_._274, 1714682_._3_._peg_._859, 1714682_._3_._peg_._1356, 1714682_._3_._peg_._1448, 1714682_._3_._peg_._1627, 1714682_._3_._peg_._1628, 1714682_._3_._peg_._1629, 1714682_._3_._peg_._899, 1714682_._3_._peg_._86, 1714682_._3_._peg_._2595, 1714682_._3_._peg_._1632